Organism: Sphingomonas trueperi. Proteins placed by automatic annotation (unreviewed entries).

Sub-pathway: GMP from XMP (L-Gln route)
Step 1 of 1: GMP synthase (glutamine-hydrolyzing) (EC 6.3.5.2). Genes: guaA (GGR89_003549, A0A7X5Y221)
  XMP + L-glutamine + ATP + H2O = GMP + L-glutamate + AMP + diphosphate + 2 H(+) [RHEA:11680]

Pathway: GMP biosynthesis (purine metabolism) in Sphingomonas trueperi.
